MapMan bin: Multi-process regulation > calcium-dependent signalling > calcium sensor (CaM)
Species: Manihot esculenta
Database: MapMan bin assignment (MapMan store resource 540)
Identifier: 27.8.1
Parent bin: Multi-process regulation > calcium-dependent signalling

Genes assigned to this bin (5):
manes.01g002400, LOC110623042, LOC110620218, LOC110623465, LOC110616230
